Organism: Pan paniscus
Source: Rat Genome Database Pathway Ontology annotations
Evidence codes: ISO sequence orthology

Genes annotated directly: ISO from SMPDB (7):
- ABCG2 (ATP binding cassette subfamily G member 2 (JR blood group))
- ABCC1 (ATP binding cassette subfamily C member 1 (ABCC1 blood group))
- ABCC2 (ATP binding cassette subfamily C member 2)
- LOC103782837 (tubulin alpha-1B chain)
- TUBB1 (tubulin beta 1 class VI)
- LOC100976982 (solute carrier organic anion transporter family member 1B3)
- ABCB1 (ATP binding cassette subfamily B member 1)

Pathway: docetaxel pharmacodynamics pathway
The pathway of docetaxel-target interaction and of the biochemical or physiological responses to drug. Docetaxel  is used as a chemotherapeutic agent for the treatment of various cancers. Genetic variations can cause differences in the response of the organism to the drug.
Identifier: PW:0001770
Parent terms: is a docetaxel drug pathway
